A KEGG organism pathway
Organism: Pongo abelii (Sumatran orangutan) (Eukaryotes > Animals > Mammals > Primates)
The steps and any description are KEGG's general ones. This genome's genes are matched to them by orthology.

Reaction sequence 1:
1) 1-Phosphatidyl-D-myo-inositol => (GlcNAc)1 (Ino-P)1. UDP-N-acetyl-D-glucosamine + 1-Phosphatidyl-D-myo-inositol <=> UDP + G00143 (R05916, EC 2.4.1.198). Catalysed by phosphatidylinositol N-acetylglucosaminyltransferase subunit A: PIGA (100431868); phosphatidylinositol N-acetylglucosaminyltransferase subunit H: PIGH (100444051); phosphatidylinositol N-acetylglucosaminyltransferase subunit C: PIGC (134759354); phosphatidylinositol N-acetylglucosaminyltransferase subunit Q: PIGQ (100438796); phosphatidylinositol N-acetylglucosaminyltransferase subunit P: PIGP (100174471); dolichol phosphate-mannose biosynthesis regulatory protein: DPM2 (100441080); phosphatidylinositol N-acetylglucosaminyltransferase subunit Y: 100435487, 112132381.
2) (GlcNAc)1 (Ino-P)1 => (GlcN)1 (Ino-P)1. G00143 + H2O <=> G00144 + Acetate (R05917, EC 3.5.1.89). Catalysed by N-acetylglucosaminylphosphatidylinositol deacetylase: PIGL (100450550).
3) (GlcN)1 (Ino-P)1 => (GlcN)1 (Ino(acyl)-P)1. G00144 + Palmitoyl-CoA <=> G00145 + CoA (R05918, EC 2.3.-.-). Catalysed by glucosaminylphosphatidylinositol acyltransferase: 100448141, PIGW (112129688).
4) (GlcN)1 (Ino(acyl)-P)1 => (GlcN)1 (Ino(acyl)-P)1 (Man)1. Dolichyl phosphate D-mannose + G00145 <=> Dolichyl phosphate + G00146 (R05919, EC 2.4.1.-). Catalysed by GPI mannosyltransferase 1 subunit M: PIGM (100172653); GPI mannosyltransferase 1 subunit X: PIGX (100441156).
5) (GlcN)1 (Ino(acyl)-P)1 (Man)1 <=> (GlcN)1 (Ino(acyl)-P)1 (Man)2. G00146 + Dolichyl phosphate D-mannose <=> G13128 + Dolichyl phosphate (R12350, EC 2.4.1.-). Catalysed by GPI mannosyltransferase 2: PIGV (100458604).
6) (GlcN)1 (Ino(acyl)-P)1 (Man)2 <=> (GlcN)1 (Ino(acyl)-P)1 (Man)2 (EtN)1 (P)1. G13128 + Phosphatidylethanolamine <=> G00148 + 1,2-Diacyl-sn-glycerol (R12351, EC 2.7.-.-). Catalysed by GPI ethanolamine phosphate transferase 1: PIGN (100435100).
7) (GlcN)1 (Ino(acyl)-P)1 (Man)2 (EtN)1 (P)1 => (GlcN)1 (Ino(acyl)-P)1 (Man)3 (EtN)1 (P)1. Dolichyl phosphate D-mannose + G00148 <=> Dolichyl phosphate + G00149 (R05922, EC 2.4.1.-). Catalysed by GPI mannosyltransferase 3: PIGB (100453877).
8) (GlcN)1 (Ino(acyl)-P)1 (Man)3 (EtN)1 (P)1 => (GlcN)1 (Ino(acyl)-P)1 (Man)3 (EtN)2 (P)2. Phosphatidylethanolamine + G00149 <=> 1,2-Diacyl-sn-glycerol + G13044 (R08107, EC 2.7.-.-). Catalysed by GPI ethanolamine phosphate transferase 2/3 subunit F: PIGF (100438693); GPI ethanolamine phosphate transferase 3 subunit O: PIGO (100448206).
9) (GlcN)1 (Ino(acyl)-P)1 (Man)3 (EtN)2 (P)2 => (GlcN)1 (Ino(acyl)-P)1 (Man)3 (EtN)3 (P)3. Phosphatidylethanolamine + G13044 <=> 1,2-Diacyl-sn-glycerol + G13152 (R12702, EC 2.7.-.-). Catalysed by GPI ethanolamine phosphate transferase 2/3 subunit F: PIGF; ethanolamine phosphate transferase 2 subunit G: PIGG (100453910).

Reaction sequence 2:
1) C22970 => C22971. C22970 + H2O <=> C22971 + Hexadecanoic acid (R13398, EC 3.-.-.-). Catalysed by GPI inositol-deacylase: PGAP1 (100453637).
2) C22971 => C22963. C22971 + H2O <=> C22963 + Ethanolamine phosphate (R13399, EC 3.1.-.-). Catalysed by ethanolamine phosphate phosphodiesterase: MPPE1 (100171636).
3) C22963 => C22964. C22963 + H2O <=> C22964 + Unsaturated fatty acid (R13394, EC 3.1.1.-). Catalysed by post-GPI attachment to proteins factor 3: PGAP3 (100451036).
4) C22964 => C22965. C22964 + Stearoyl-CoA <=> C22965 + CoA (R13396, EC 2.3.1.-). Catalysed by post-GPI attachment to proteins factor 2: PGAP2 (100434569).

Further reactions:
* (GlcN)1 (Ino-P)1 => 6-(alpha-D-glucosaminyl)-1D-myo-inositol. G00144 + H2O <=> 6-(alpha-D-glucosaminyl)-1D-myo-inositol + Phosphatidate (R06623, EC 3.1.4.50). Catalysed by glycosylphosphatidylinositol phospholipase D: GPLD1 (100455517).
* Dolichyl phosphate D-mannose + (GlcN)1 (Ino(acyl)-P)1 (Man)3 (EtN)1 (P)1 => (GlcN)1 (Ino(acyl)-P)1 (Man)4 (EtN)1 (P)1. Dolichyl phosphate D-mannose + G00149 <=> Dolichyl phosphate + G00140 (R07129, EC 2.4.1.-). Catalysed by GPI mannosyltransferase 4: PIGZ (100432628).
* (GlcN)1 (Ino(acyl)-P)1 (Man)4 (EtN)1 (P)1 + Phosphatidylethanolamine => (GlcN)1 (Ino(acyl)-P)1 (Man)4 (EtN)2 (P)2. Phosphatidylethanolamine + G00140 <=> 1,2-Diacyl-sn-glycerol + G00141 (R05923, EC 2.7.-.-). Catalysed by GPI ethanolamine phosphate transferase 2/3 subunit F: PIGF; GPI ethanolamine phosphate transferase 3 subunit O: PIGO.
* (GlcN)1 (Ino(acyl)-P)1 (Man)4 (EtN)2 (P)2 + Phosphatidylethanolamine => (GlcN)1 (Ino(acyl)-P)1 (Man)4 (EtN)3 (P)3. Phosphatidylethanolamine + G00141 <=> 1,2-Diacyl-sn-glycerol + G00151 (R05924, EC 2.7.-.-). Catalysed by GPI ethanolamine phosphate transferase 2/3 subunit F: PIGF; ethanolamine phosphate transferase 2 subunit G: PIGG.
* C22972 => Hexadecanoic acid + C22966. C22972 + H2O <=> C22966 + Hexadecanoic acid (R12687, EC 3.-.-.-). Catalysed by GPI inositol-deacylase: PGAP1.
* C22966 => C22967. C22966 + H2O <=> C22967 + Unsaturated fatty acid (R13395, EC 3.1.1.-). Catalysed by post-GPI attachment to proteins factor 3: PGAP3.
* (GlcN)1 (Man)3 (EtN)2 (P)2 (protein)1 (Ino-P)1 => (GalNAc)1 (GlcN)1 (Man)3 (EtN)2 (P)2 (protein)1 (Ino-P)1. UDP-N-acetyl-D-galactosamine + G13046 <=> UDP + G13350 (R13390). Catalysed by post-GPI attachment to proteins factor 4: PGAP4 (100173151).
* (GalNAc)1 (GlcN)1 (Man)3 (EtN)2 (P)2 (protein)1 (Ino-P)1 => (Gal)1 (GalNAc)1 (GlcN)1 (Man)3 (EtN)2 (P)2 (protein)1 (Ino-P)1. UDP-D-galactose + G13350 <=> UDP + G13351 (R13391, EC 2.4.1.62). Catalysed by ganglioside galactosyltransferase: B3GALT4 (100431810).

Other genes on the map:
* GPAA1 (100450730): GPI-anchor transamidase subunit GAA1 [K05289]
* PIGK (100169743): GPI-anchor transamidase subunit K [K05290]
* PIGS (100174112): GPI-anchor transamidase subunit S [K05291]
* PIGT (100172943): GPI-anchor transamidase subunit T [K05292]
* PIGU (100444093): GPI-anchor transamidase subunit U [K05293]

Name of this pathway: Glycosylphosphatidylinositol (GPI)-anchor biosynthesis - Pongo abelii (Sumatran orangutan)
KEGG pathway pon00563
Class: Metabolism > Glycan biosynthesis and metabolism

Cell surface proteins can be attached to the cell membrane via the glycolipid structure called glycosylphosphatidylinositol (GPI) anchor. Hundreds of GPI-anchored proteins have been identified in many eukaryotes ranging from protozoa and fungi to mammals. All protein-linked GPI anchors share a common core structure, characterized by the substructure Man (a1-4) GlcN (a1-6) myo-inositol-1P-lipid. Biosynthesis of GPI anchors proceeds in three stages: (i) preassembly of a GPI precursor in the ER membrane, (ii) attachment of the GPI to the C-terminus of a newly synthesized protein in the lumen of the ER, and (iii) lipid remodeling and/or carbohydrate side-chain modifications in the ER and the Golgi. Defects of GPI anchor biosynthesis gene result in a genetic disorder, paroxysmal nocturnal hemoglobinuria.

Modules complete in this genome:
* GPI-anchor biosynthesis, core oligosaccharide (M00065)
* GPI-anchor remodeling (M00983)
